Propanoyl-CoA degradation in Novosphingobium subterraneum

Class: Metabolic intermediate metabolism. Proteins placed by automatic annotation (unreviewed entries).

Sub-pathway: succinyl-CoA from propanoyl-CoA
Step 1 of 3: propionyl-CoA carboxylase (EC 6.4.1.3). Genes: NJ75_00916 (A0A0B8ZRK9)
  propanoyl-CoA + hydrogencarbonate + ATP = (S)-methylmalonyl-CoA + ADP + phosphate + H(+) [RHEA:23720]
